Organism: Oleiharenicola lentus. Proteins placed by automatic annotation (unreviewed entries).

Sub-pathway: GDP-L-fucose from GDP-alpha-D-mannose
Step 2 of 2: GDP-L-fucose synthase (EC 1.1.1.271). Genes: fcl (ESB00_14400, A0A4Q1C3R4)
  GDP-beta-L-fucose + NADP(+) = GDP-4-dehydro-alpha-D-rhamnose + NADPH + H(+) [RHEA:18885]

Pathway: GDP-L-fucose biosynthesis via de novo pathway (nucleotide-sugar biosynthesis) in Oleiharenicola lentus.
